Siroheme biosynthesis in Desulfovibrio litoralis DSM 11393

Class: Porphyrin-containing compound metabolism. Proteins placed by automatic annotation (unreviewed entries).

Sub-pathway: sirohydrochlorin from precorrin-2
Step 1 of 1: precorrin-2 dehydrogenase (EC 1.3.1.76). Genes: SAMN02745728_00789 (A0A1M7SD76)
  precorrin-2 + NAD(+) = sirohydrochlorin + NADH + 2 H(+) [RHEA:15613]

Not placed at a step:
Other members. Genes: SAMN02745728_01886 (A0A1M7TDM0)
